Methionine Metabolism in Chryseobacterium koreense CCUG 49689
Subsystem of EMBL GEMs Chryseobacterium koreense CCUG 49689, a genome-scale metabolic model of Chryseobacterium koreense CCUG 49689. It holds 19 reactions and 11 genes.
The model file names no subsystems; reactions are grouped by the subsystem or pathway that their identifiers have in BiGG, VMH, KEGG or MetaCyc, so a group may be only a fragment of its pathway.

1. Homoserine O trans acetylase (HSERTA), EC 2.3.1.31
   Acetyl-CoA + L-Homoserine ⇌ Coenzyme A + O Acetyl L homoserine  (cytosol)

2. O acetylhomoserine  thiol  lyase (AHSERL2), EC 2.5.1.49
   Hydrogen sulfide + O Acetyl L homoserine → Acetate + H+ + L-Homocysteine  (cytosol)
   Genes: WP_083993722.1

3. Adenosylhomocysteinase (AHCi), EC 3.3.1.1
   S-Adenosyl-L-homocysteine + H2O ⇌ Adenosine + L-Homocysteine  (cytosol)
   Genes: WP_048499589.1

4. Cystathionine beta synthase (CYSTS), EC 4.2.1.22
   L-Homocysteine + L-Serine → L-Cystathionine + H2O  (cytosol)
   Genes: WP_048498904.1 or WP_048499276.1

5. Cystathionine g lyase (CYSTGL), EC 4.4.1.1
   L-Cystathionine + H2O → 2-Oxobutanoate + L-Cysteine + Ammonium  (cytosol)
   Genes: WP_083993722.1

6. Metb1 (METB1), EC 2.5.1.48
   L-Cysteine + O Acetyl L homoserine → Acetate + L-Cystathionine + H+  (cytosol)
   Genes: WP_083993722.1

7. O-succinylhomoserine lyase (L-cysteine) (SHSL1), EC 2.5.1.48
   L-Cysteine + O-Succinyl-L-homoserine → L-Cystathionine + H+ + Succinate  (cytosol)
   Genes: WP_083993722.1

8. Methionine synthase (METS), EC 2.1.1.13
   5-Methyltetrahydrofolate + L-Homocysteine → H+ + L-Methionine + 5,6,7,8-Tetrahydrofolate  (cytosol)
   Genes: WP_048499975.1

9. Methionine adenosyltransferase (METAT), EC 2.5.1.6
   ATP + H2O + L-Methionine → S-Adenosyl-L-methionine + Phosphate + Diphosphate  (cytosol)
   Genes: WP_048498594.1

10. Cytosine 5 methyltransferase (CYTOM), EC 2.1.1.37
   S-Adenosyl-L-methionine + Cytosine ⇌ S-Adenosyl-L-homocysteine + H+ + 5-Methylcytosine  (cytosol)

11. Methionine g lyase (METGL), EC 4.4.1.11
   H2O + L-Methionine → 2-Oxobutanoate + Ammonium + Methanethiol  (cytosol)
   Genes: WP_048499922.1

12. Methionine oxidation (spontaneous) (METOX1s)
   Hydrogen peroxide + L-Methionine → H2O + L-Methionine Sulfoxide  (cytosol)
   Genes: none (spontaneous)

13. L-methionine-S-oxide reductase (METSOXR1), EC 1.8.4.14
   L-Methionine Sulfoxide + Reduced thioredoxin → H2O + L-Methionine + Oxidized thioredoxin  (cytosol)
   Genes: WP_048500290.1

14. Methionine oxidation 2 (spontaneous) (METOX2s)
   Hydrogen peroxide + L-Methionine → H2O + L-methionine-R-sulfoxide  (cytosol)
   Genes: none (spontaneous)

15. L-methionine-R-sulfoxide reductase (METSOXR2), EC 1.8.4.14
   L-methionine-R-sulfoxide + Reduced thioredoxin → H2O + L-Methionine + Oxidized thioredoxin  (cytosol)
   Genes: WP_048498591.1 or (WP_048498591.1 and WP_048499495.1) or (WP_048498591.1 and WP_048500253.1)

16. METS (METS_1), EC 2.1.1.13
   5-Methyltetrahydrofolate + L-Homocysteine → L-Methionine + 5,6,7,8-Tetrahydrofolate  (cytosol)
   Genes: WP_048499975.1

17. Homoserine O-succinyltransferase (HSST), EC 2.3.1.46
   L-Homoserine + Succinyl-CoA → Coenzyme A + O-Succinyl-L-homoserine  (cytosol)

18. O-succinylhomoserine lyase (H2S) (SHSL2r), EC 2.5.1.48
   Hydrogen sulfide + O-Succinyl-L-homoserine → H+ + L-Homocysteine + Succinate  (cytosol)
   Genes: WP_083993722.1

19. O succinylhomoserine lyase  elimination   reversible (SHSL4r), EC 4.2.99.9
   H2O + O-Succinyl-L-homoserine → 2-Oxobutanoate + H+ + Ammonium + Succinate  (cytosol)
   Genes: WP_083993722.1

Genes: WP_048499589.1, WP_083993722.1, WP_048498904.1, WP_048499276.1, WP_048498594.1, WP_048499922.1, WP_048499975.1, WP_048500290.1, WP_048498591.1, WP_048499495.1, WP_048500253.1